Organism: Vaccinium macrocarpon
Source: MapMan bin assignment (PLAZA 5.0)

Genes assigned to this bin (1):
- vmacro02405

MapMan bin: Protein homeostasis > proteolysis > serine-type peptidase activities > S9-class plastidial glutamyl peptidase (CGEP)
Identifier: 19.4.2.10
Parent bin: Protein homeostasis > proteolysis > serine-type peptidase activities
